# Phenylalanine, tyrosine and tryptophan biosynthesis - Streptomyces glaucescens
KEGG pathway sgu00400
Organism: Streptomyces glaucescens (Prokaryotes > Bacteria > Actinomycetota > Streptomyces)
Projected from a reference pathway through KEGG orthologs, so not all of it need apply to this organism.
Class: Metabolism > Amino acid metabolism

Shikimate pathway, phosphoenolpyruvate + erythrose-4P => chorismate (module M00022, partly present)
Step 1: Phosphoenolpyruvate + D-Erythrose 4-phosphate => 2-Dehydro-3-deoxy-D-arabino-heptonate 7-phosphate. Phosphoenolpyruvate + D-Erythrose 4-phosphate + H2O <=> 2-Dehydro-3-deoxy-D-arabino-heptonate 7-phosphate + Orthophosphate (R01826, EC 2.5.1.54). Catalysed by 3-deoxy-7-phosphoheptulonate synthase: phzC (SGLAU_17210), aroH (SGLAU_09640), SGLAU_25440.
Step 2: 2-Dehydro-3-deoxy-D-arabino-heptonate 7-phosphate => 3-Dehydroquinate. 2-Dehydro-3-deoxy-D-arabino-heptonate 7-phosphate <=> 3-Dehydroquinate + Orthophosphate (R03083, EC 4.2.3.4). Catalysed by 3-dehydroquinate synthase: SGLAU_00210, aroB (SGLAU_06015).
Step 3: 3-Dehydroquinate <=> 3-Dehydroshikimate. 3-Dehydroquinate <=> 3-Dehydroshikimate + H2O (R03084, EC 4.2.1.10). Catalysed by 3-dehydroquinate dehydratase II: aroQ (SGLAU_08830).
Step 4: 3-Dehydroshikimate <=> Shikimate. Reaction R02413. No gene is listed for this step.
Step 5: Shikimate => Shikimate 3-phosphate. ATP + Shikimate <=> ADP + Shikimate 3-phosphate (R02412, EC 2.7.1.71). Catalysed by shikimate kinase: aroK (SGLAU_06020).
Step 6: Shikimate 3-phosphate <=> 5-O-(1-Carboxyvinyl)-3-phosphoshikimate. Phosphoenolpyruvate + Shikimate 3-phosphate <=> Orthophosphate + 5-O-(1-Carboxyvinyl)-3-phosphoshikimate (R03460, EC 2.5.1.19). Catalysed by 3-phosphoshikimate 1-carboxyvinyltransferase: SGLAU_12580, SGLAU_22410, SGLAU_25425.
Step 7: 5-O-(1-Carboxyvinyl)-3-phosphoshikimate => Chorismate. 5-O-(1-Carboxyvinyl)-3-phosphoshikimate <=> Chorismate + Orthophosphate (R01714, EC 4.2.3.5). Catalysed by chorismate synthase: aroC2 (SGLAU_17250), aroC1 (SGLAU_06025), SGLAU_25420.

Tryptophan biosynthesis, chorismate => tryptophan (module M00023, partly present)
Step 1: Chorismate => Anthranilate. Chorismate + Ammonia <=> Anthranilate + Pyruvate + H2O (R00985, EC 4.1.3.27). Catalysed by anthranilate synthase component I: trpE (SGLAU_09265). Alternatively: Chorismate + L-Glutamine <=> Anthranilate + Pyruvate + L-Glutamate (R00986, EC 4.1.3.27). Catalysed by anthranilate synthase component I: trpE.
Step 2: Anthranilate <=> N-(5-Phospho-D-ribosyl)anthranilate. N-(5-Phospho-D-ribosyl)anthranilate + Diphosphate <=> Anthranilate + 5-Phospho-alpha-D-ribose 1-diphosphate (R01073, EC 2.4.2.18). Catalysed by anthranilate phosphoribosyltransferase: trpD (SGLAU_09780).
Step 3: N-(5-Phospho-D-ribosyl)anthranilate <=> 1-(2-Carboxyphenylamino)-1-deoxy-D-ribulose 5-phosphate (R03509, EC 5.3.1.24). Catalysed by phosphoribosyl isomerase A: priA (SGLAU_09290).
Step 4: 1-(2-Carboxyphenylamino)-1-deoxy-D-ribulose 5-phosphate <=> Indoleglycerol phosphate. 1-(2-Carboxyphenylamino)-1-deoxy-D-ribulose 5-phosphate <=> Indoleglycerol phosphate + CO2 + H2O (R03508, EC 4.1.1.48). Catalysed by indole-3-glycerol phosphate synthase: trpC1 (SGLAU_09245).
Step 5: Indoleglycerol phosphate <=> L-Tryptophan. L-Serine + Indoleglycerol phosphate <=> L-Tryptophan + D-Glyceraldehyde 3-phosphate + H2O (R02722, EC 4.2.1.20). Catalysed by tryptophan synthase alpha chain: trpA (SGLAU_09230); tryptophan synthase beta chain: trpB (SGLAU_09235).

Phenylalanine biosynthesis, chorismate => phenylpyruvate => phenylalanine (module M00024, partly present)
Step 1: Chorismate <=> Prephenate (R01715, EC 5.4.99.5). Catalysed by chorismate mutase: SGLAU_09140; chorismate mutase: SGLAU_20555; chorismate mutase: SGLAU_07785, SGLAU_25435.
Step 2: Prephenate => Phenylpyruvate. Prephenate <=> Phenylpyruvate + H2O + CO2 (R01373, EC 4.2.1.51). Catalysed by prephenate dehydratase: pheA (SGLAU_16590).
Step 3: Phenylpyruvate <=> L-Phenylalanine. L-Phenylalanine + 2-Oxoglutarate <=> Phenylpyruvate + L-Glutamate (R00694, EC 2.6.1.1, 2.6.1.9). Catalysed by aspartate aminotransferase: SGLAU_04510, aspC (SGLAU_19980); histidinol-phosphate aminotransferase: SGLAU_08290, hisC (SGLAU_09310), pat (SGLAU_16765).

Tyrosine biosynthesis, chorismate => HPP => tyrosine (module M00025, partly present)
Step 1: Chorismate <=> Prephenate. Reaction R01715 (SGLAU_09140, SGLAU_20555, SGLAU_07785, SGLAU_25435), as in step 1 of module M00024.
Step 2: Prephenate <=> 3-(4-Hydroxyphenyl)pyruvate. Prephenate + NAD+ <=> 3-(4-Hydroxyphenyl)pyruvate + CO2 + NADH + H+ (R01728, EC 1.3.1.12). Catalysed by prephenate dehydrogenase: SGLAU_07780, SGLAU_25430.
Step 3: 3-(4-Hydroxyphenyl)pyruvate <=> L-Tyrosine. L-Tyrosine + 2-Oxoglutarate <=> 3-(4-Hydroxyphenyl)pyruvate + L-Glutamate (R00734, EC 2.6.1.1, 2.6.1.9). Catalysed by aspartate aminotransferase: SGLAU_04510, aspC; histidinol-phosphate aminotransferase: SGLAU_08290, hisC, pat.

Further reactions
- L-Arogenate => L-Phenylalanine. L-Arogenate <=> L-Phenylalanine + H2O + CO2 (R00691, EC 4.2.1.51). Catalysed by prephenate dehydratase: pheA.
- Indoleglycerol phosphate <=> Indole. Indoleglycerol phosphate <=> Indole + D-Glyceraldehyde 3-phosphate (R02340, EC 4.2.1.20). Catalysed by tryptophan synthase alpha chain: trpA; tryptophan synthase beta chain: trpB.
- Indole => L-Tryptophan. L-Serine + Indole <=> L-Tryptophan + H2O (R00674, EC 4.2.1.20). Catalysed by tryptophan synthase alpha chain: trpA; tryptophan synthase beta chain: trpB.
